PWY1ZNC-1 in Globisporangium ultimum
Subsystem of 16bestgem Pythium ultimum, a genome-scale metabolic model of Globisporangium ultimum. It holds 4 reactions and 7 genes.

1. ATP:sulfate adenylyltransferase
   ATP + H+ + sulfate ⇌ adenosine 5'-phosphosulfate + diphosphate  (cytosol)
   Genes: (PYU1_T012984) or (PYU1_T003440) or (PYU1_T008526) or (PYU1_T008509 and PYU1_T008512)

2. ATP:adenylylsulfate 3'-phosphotransferase
   adenosine 5'-phosphosulfate + ATP → H+ + 3'-phosphoadenylyl-sulfate + ADP  (cytosol)
   Genes: (PYU1_T003440) or (PYU1_T012984) or (PYU1_T008509 and PYU1_T008512) or (PYU1_T008526)

3. 1.8.4.8-RXN
   3'-phosphoadenylyl-sulfate + a reduced thioredoxin → adenosine 3',5'-bisphosphate + sulfite + an oxidized thioredoxin + 2 H+  (cytosol)
   Genes: PYU1_T009949

4. SULFITE-REDUCTASE-FERREDOXIN-RXN
   sulfite + 6 a reduced ferredoxin [iron-sulfur] cluster + 8 H+ → hydrogen sulfide + 6 an oxidized ferredoxin [iron-sulfur] cluster + 3 H2O  (cytosol)
   Genes: PYU1_T010829

Genes: PYU1_T009949, PYU1_T003440, PYU1_T012984, PYU1_T008509, PYU1_T008512, PYU1_T008526, PYU1_T010829